Organism: Mycolicibacter sinensis JDM601, genome GCF_000214155.1 (Actinomycetota); 9 of 10 orthologous groups of one pathway present.

- PyrB, Asparta (COG0540; Hte carbamoyltransferase, catalytic subunit): JDM601_RS11640 (WP_013829246.1, 329 aa)
- AllB, Dihydroorotase (COG0044; EC 3.5.2.3): JDM601_RS11635 (WP_013829245.1, 430 aa)
- PyrD, Dihydroorotate dehydrogenase (COG0167; EC 1.3.5.2): JDM601_RS08880 (WP_013828692.1, 355 aa)
- PyrE, Orotate phosphoribosyltransferase (COG0461; EC 2.4.2.10): JDM601_RS01750 (WP_041316808.1, 182 aa)
- PyrF, Orotidine-5'-phosphate decarboxylase (COG0284; EC 4.1.1.23): JDM601_RS11615 (WP_013829241.1, 277 aa)
- Adk, Adenylate kinase (COG0563; EC 2.7.4.3): JDM601_RS16535 (WP_013830227.1, 183 aa)
- PyrH, Uridylate kinase (COG0528; EC 2.7.4.22): JDM601_RS13075 (WP_041318244.1, 249 aa)
- Ndk, Nucleoside diphosphate kinase (COG0105; EC 2.7.4.6): JDM601_RS07400 (WP_041319710.1, 148 aa)
- PyrG, CTP synthase (UTP-ammonia lyase) (COG0504; EC 6.3.4.2): JDM601_RS09395 (WP_049793015.1, 598 aa)
Not found in this genome: PyrC (COG0418)

Pathway or system: Pyrimidine biosynthesis.
